Mitochondrial pyruvate metabolism

Organism: Oryza barthii
Source: Plant Reactome R-OBA-1119351; GO: pyruvate catabolic process (GO:0042867)

Inferred computationally, by protein orthology, from the curated rice pathway; names of forms and residue numbers follow that pathway's proteins.

Parent pathway: Generation of precursor metabolites and energy

Steps:

(1) pyruvate + CoA-SH + NAD+ => acetyl-CoA + CO2 + NADH + H+
PYR + CoA-SH + NAD+ => Ac-CoA + CO2 + NADH + H+
Compartment: mitochondrial matrix
Catalyst: PDH complex, obsolete pyruvate dehydrogenase activity
Where:
  PYR = pyruvate
  CoA-SH = coenzyme A(4-)
  Ac-CoA = acetyl-CoA(4-)
  PDH complex = complex of 12 LPD E3:FAD complex, 20 PDH E1 heterotetramer, 20 PDH E2 trimer
  LPD E3:FAD complex = complex of FAD, LPDE3-1 (LOC_OS01G22520.1) (OBART01G13840)
  PDH E1 heterotetramer = complex of 2 Ghost homologue of PDHE1A, 2 Ghost homologue of PDHE1B, 2 FAD
  PDH E2 trimer = complex of 3 Ghost homologue of PDHE2
Leads on, in another pathway, to: oxaloacetate + acetyl-CoA + H2O => citrate + CoA-SH (in TCA cycle (plant))

Members (1): OBART01G13840